3-deoxy-D-manno-octulosonate biosynthesis in Thiomicrorhabdus sediminis

Class: Carbohydrate biosynthesis. Proteins placed by automatic annotation (unreviewed entries).

Sub-pathway: 3-deoxy-D-manno-octulosonate from D-ribulose 5-phosphate
Step 2 of 3: 3-deoxy-8-phosphooctulonate synthase (EC 2.5.1.55). Genes: kdsA (FE785_05780, A0A4P9K5T1)
  D-arabinose 5-phosphate + phosphoenolpyruvate + H2O = 3-deoxy-alpha-D-manno-2-octulosonate-8-phosphate + phosphate [RHEA:14053]
